# Phosphonate and phosphinate metabolism - Ostreococcus tauri
KEGG pathway ota00440
Organism: Ostreococcus tauri (Eukaryotes > Plants > Green algae > Mamiellophyceae)
Derived from the reference map by orthology, which does not show that the pathway is active here.
Class: Metabolism > Metabolism of other amino acids

Natural products containing carbon-phosphorous bonds, so-called C-P compounds, are derivatives of phosphonate and phosphinate with substitution of alkyl group for hydrogen of phosphorus-hydrogen bonds. C-P compounds have been found in many organisms, but only protists and bacteria, mostly Actinobacteria, have biosynthetic capacity. A common reaction in the biosynthetic pathway is C-P bond forming reaction from phosphoenolpyruvate (PEP) to phosphonopyruvate (PnPy) catalyzed by PEP phosphomutase. 2-Aminoethylphosphonate (AEP) is the most abundant C-P compound in the natural world. AEP derivatives include phosphonoprotein, phosphonoglycan, and phosphonolipid. Other known C-P compounds are bioactive substances used in medicine (antibiotics) and agriculture (herbicide) such as fosfomycin, FR-33289, rhizocticin, and bialaphos.

Reactions
2-Aminoethylphosphonate => CMP-2-aminoethylphosphonate. CTP + 2-Aminoethylphosphonate <=> Diphosphate + CMP-2-aminoethylphosphonate (R04247, EC 2.7.7.14). Catalysed by ethanolamine-phosphate cytidylyltransferase: OT_ostta09g02400.
CMP-2-aminoethylphosphonate => Diacylglyceryl-2-aminoethylphosphonate. CMP-2-aminoethylphosphonate + 1,2-Diacyl-sn-glycerol <=> CMP + Diacylglyceryl-2-aminoethylphosphonate (R04920, EC 2.7.8.1). Catalysed by choline/ethanolamine phosphotransferase: OT_ostta07g02580.
CMP-N-trimethyl-2-aminoethylphosphonate => Diacylglyceryl-N-trimethyl-2-aminoethylphosphonate. CMP-N-trimethyl-2-aminoethylphosphonate + 1,2-Diacyl-sn-glycerol <=> CMP + Diacylglyceryl-N-trimethyl-2-aminoethylphosphonate (R04922, EC 2.7.8.2). Catalysed by choline/ethanolamine phosphotransferase: OT_ostta07g02580.
